L-proline degradation into L-glutamate in Acinetobacter tjernbergiae DSM 14971 = CIP 107465

Class: Amino-acid degradation. Proteins placed by automatic annotation (unreviewed entries).

Sub-pathway: L-glutamate from L-proline
Step 2 of 2: L-glutamate gamma-semialdehyde dehydrogenase (EC 1.2.1.88); proline dehydrogenase (EC 1.5.5.2). Genes: F990_02800 (V2UWI6)
  L-glutamate 5-semialdehyde + NAD(+) + H2O = L-glutamate + NADH + 2 H(+) [RHEA:30235]
  L-proline + a quinone = (S)-1-pyrroline-5-carboxylate + a quinol + H(+) [RHEA:23784]
